LOC103874428 targets
Brassica rapa, PlantRegMap

Genes with the motif in their promoter (1690):
LOC103833973, LOC103853040, LOC103836044, LOC103871452, LOC103870530, LOC103859388, LOC103842904, LOC103871895, LOC103842148, LOC103836198, LOC103833168, LOC103860065, LOC103865840, LOC103844646, LOC103858832, LOC103829527, LOC103858887, LOC103853336, LOC103836910, LOC103848195, LOC103848172, LOC103837876, LOC103828722, LOC103875145, LOC103845893,
LOC103851636, MIR171D, LOC103859718, LOC103860262, LOC103850618, LOC103829275, LOC103869613, LOC103844555, LOC103845957, LOC103846374, LOC103860027, LOC103841829, LOC103859609, LOC103842676, LOC103844622, LOC103873364, LOC103835398, LOC103850406, LOC103839029, LOC103871453, LOC103852377, TRNAQ-UUG, LOC103853240, LOC103854098, LOC103861410,
LOC103859802, LOC103862029, LOC103855481, LOC103833481, LOC103872275, LOC103855399, LOC103831639, LOC103846909, LOC103860084, LOC103851319, LOC103836672, LOC103864851, LOC103841326, LOC103846686, LOC103833987, LOC103849953, LOC103847030, LOC103834918, LOC103857248, LOC103856496, LOC103867058, LOC103832839, LOC103847507, LOC103832060, LOC103838144,
LOC103849162, LOC103867839, LOC103827508, LOC103835917, LOC103840431, LOC103861521, LOC103854252, LOC103832772, LOC103859287, LOC103828657, LOC103850429, LOC103836739, LOC103835740, LOC103847074, LOC103850180, LOC103844603, LOC103854517, LOC103847980, LOC103849481, LOC103859784, LOC103864327, LOC103836163, LOC103875117, LOC103844401, LOC103835971,
LOC103830179, LOC103844644, LOC103842045, LOC103853276, LOC103848884, LOC103869829, LOC103858470, LOC103867763, LOC103840509, LOC103839296, LOC103861247, LOC103829023, LOC103866504, LOC103850985, LOC103828930, LOC103838305, LOC103828817, LOC103857198, LOC103866119, LOC103832215, LOC103849383, LOC103833236, LOC103855867, LOC103852164, LOC103860167,
LOC103843257, LOC103847670, LOC103871274, LOC103827638, LOC103870083, LOC103859539, LOC103833540, LOC103852278, LOC103837602, LOC103872580, LOC103869421, LOC103837016, LOC103828565, LOC103860328, LOC103842872, TRNAC-GCA, LOC103856733, LOC103839464, LOC103867360, LOC103842441, LOC103845416, LOC103849253, LOC103856340, LOC103869925, LOC103829933,
LOC103860438, LOC103851050, LOC103841818, LOC103860475, LOC103832059, LOC103868701, LOC103838202, LOC103864169, LOC103840977, LOC103832352, LOC103860999, LOC103846119, LOC103857487, LOC103867063, LOC103853737, LOC103847028, LOC103849310, LOC103850716, LOC103857221, LOC103852060, LOC103838223, LOC103863315, LOC103843270, LOC103872304, LOC103866460,
LOC103866953, LOC103828846, LOC103838847, TRNAV-UAC, LOC103870264, LOC103840485, LOC103830144, LOC103852146, LOC103873039, LOC103859688, LOC103851385, LOC103846395, LOC103846822, LOC103838294, LOC103848644, LOC103830064, LOC103831045, LOC103860572, LOC103842588, LOC103853068, LOC103855136, LOC103864308, LOC103827769, LOC103873205, LOC103858889,
LOC103861051, LOC103853367, LOC103838111, LOC103854863, LOC103834650, LOC103837187, LOC103850137, LOC103871398, LOC103853859, LOC103859418, LOC103848580, LOC103866451, LOC103874871, LOC103870877, LOC103842879, LOC103842862, LOC103864244, LOC103828434, LOC103848766, LOC103874540, LOC103865151, LOC103872207, LOC103830175, LOC103856586, LOC103828538,
LOC103863961, LOC103875439, LOC103838295, LOC103829718, LOC103849684, LOC103868719, LOC103846163, LOC103828147, LOC103859371, LOC103846160, LOC103870441, LOC103847086, LOC103852676, LOC103837654, LOC103830015, LOC103832046, LOC103856074, LOC103844411, LOC103832333, LOC103838290, LOC103853782, LOC103865283, LOC103874380, LOC103835583, LOC103870662,
LOC103847508, LOC103838210, LOC103827533, LOC103847360, LOC103868205, LOC103850956, LOC103865810, LOC103874147, LOC103847713, LOC103839090, LOC103850250, LOC103842117, LOC103830281, LOC103831595, LOC103865589, LOC103834111, LOC103851301, LOC103846490, LOC103857332, LOC103862123, LOC103844014, LOC103863465, LOC103847296, LOC103843083, LOC103836574,
LOC103870810, LOC103848551, LOC103830147, LOC103864449, LOC103845143, TRNAL-CAG, LOC103862267, LOC103867148, LOC103866208, LOC103853541, LOC103844378, LOC103863527, LOC103869713, LOC103832018, LOC103869782, LOC103841554, LOC103828961, LOC103866700, LOC103850236, LOC103843500, LOC103874799, LOC103837491, TRNAA-UGC, LOC103835821, LOC103839450,
LOC103854459, LOC103869731, LOC103862342, LOC103831544, LOC103847716, LOC103869796, LOC103859143, LOC103847475, LOC103861568, LOC103847839, LOC103850620, LOC103862879, LOC103860331, LOC103845221, LOC103828148, LOC103840618, LOC103842236, LOC103830211, LOC103870894, LOC103828213, LOC103867468, LOC103871434, LOC103865496, LOC103829980, LOC103856956,
LOC103871200, LOC103860950, LOC103855135, LOC103832474, LOC103861294, TRNAS-CGA, LOC103836184, LOC103856752, LOC103847419, LOC103828169, LOC103866366, LOC103862306, LOC103837585, LOC103850958, LOC103844730, LOC103845804, LOC103831287, LOC103858583, LOC103849243, LOC103871465, LOC103830398, LOC103874163, LOC103831997, LOC103844789, LOC103859167,
LOC103829981, LOC103832347, LOC103832871, LOC103845414, LOC103861622, LOC103843692, LOC103830172, LOC103832510, LOC103847073, LOC103861927, LOC103868404, LOC103851957, LOC103846231, LOC103849793, LOC103835057, LOC103867272, LOC103846757, LOC103843738, LOC103842429, LOC103839009, LOC103848972, LOC103847962, LOC103837601, LOC103828868, LOC103865678,
LOC103871996, LOC103831648, LOC103872404, LOC103858863, LOC103873667, TRNAA-AGC, LOC103866772, LOC103874889, LOC103833388, LOC103864699, LOC103857911, LOC103834853, LOC103834992, LOC103847085, LOC103868560, LOC103847586, LOC103868926, LOC103851478, LOC103842477, LOC103860443, LOC103860158, LOC103840480, LOC103834211, LOC103871858, LOC103853543,
LOC103862412, LOC103855860, LOC103870806, LOC103863897, LOC103858854, LOC103874221, LOC103843890, LOC103852806, LOC103829164, LOC103845095, LOC103859443, LOC103843464, LOC103859078, LOC103858891, LOC103834680, LOC103827597, LOC103842374, LOC103863096, LOC103857059, LOC103859706, LOC103870852, LOC103867502, LOC103842112, LOC103872760, LOC103870661,
LOC103868104, TRNAL-AAG, LOC103865981, LOC103851559, LOC103827719, LOC103846389, LOC103862273, LOC103849357, LOC103850998, LOC103874369, LOC103837142, LOC103840978, LOC103868649, LOC103835366, LOC103838831, LOC103873745, LOC103861008, LOC103847008, LOC103851798, LOC103846080, LOC103842698, LOC103875025, LOC103842508, LOC103868849, LOC103842455,
LOC103866724, LOC103847317, LOC103850953, LOC103849401, LOC103841641, LOC103863469, LOC103855458, LOC103867390, LOC103868731, LOC103859360, LOC103874669, LOC103860244, LOC103874819, LOC103871481, LOC103855666, LOC103856653, LOC103839040, LOC103850162, LOC103872137, LOC103849640, LOC103827958, LOC103829007, LOC103833989, LOC103867183, LOC103855455,
LOC103851256, LOC103861432, LOC103871674, LOC103844463, LOC103857592, LOC103837377, LOC103869339, LOC103839191, LOC103850354, LOC103869034, LOC103838515, LOC103836630, TRNAS-UGA, LOC103842454, LOC103841732, LOC103861632, LOC103843974, LOC103855357, LOC103859757, LOC103839903, LOC103868951, LOC103834065, LOC103828594, LOC103831682, LOC103831000,
LOC103852481, LOC103839108, LOC103875129, LOC103849484, LOC103857739, LOC103852255, LOC103855615, LOC103866370, LOC103849732, LOC103839449, LOC103845042, LOC103832735, LOC103832065, LOC103873726, LOC103842562, LOC103834101, LOC103832766, LOC103857211, LOC103872047, LOC103844138, LOC103850312, LOC103867830, LOC103873979, LOC103860832, LOC103831863,
LOC103862372, LOC103848180, LOC103842785, LOC103861118, LOC103859166, LOC103871562, LOC103873024, LOC103845299, LOC103852900, LOC103843002, LOC103835186, LOC103849596, LOC103870493, LOC103829151, LOC103830395, LOC103850692, LOC103850401, LOC103838155, LOC103831150, LOC103832835, LOC103861376, LOC103839067, LOC103874313, LOC103854213, LOC103849057,
LOC103847772, LOC103837277, LOC103868237, LOC103845782, LOC103856991, LOC103848893, LOC103840620, LOC103850727, LOC103871884, LOC103875260, LOC103840433, LOC103850299, LOC103864319, LOC103838200, LOC103859270, LOC103842116, LOC103872759, LOC103858979, LOC103870619, LOC103843815, LOC103862595, LOC103872715, LOC103859325, LOC103866964, LOC103835351,
LOC103830755, TRNAG-GCC, LOC103846430, LOC103839813, LOC103862768, LOC103834828, LOC103866831, LOC103850676, LOC103844547, LOC103855880, LOC103842178, LOC103870893, LOC103850415, LOC103858166, LOC103829125, LOC103840909, LOC103868442, LOC103863495, LOC103841652, LOC103866190, LOC103829480, LOC103848840, LOC103836865, LOC103845559, LOC103848271,
TRNAH-GUG, LOC103858083, LOC103869699, LOC103837669, LOC103841359, LOC103874210, LOC103862645, LOC103864808, LOC103871013, LOC103831163, LOC103828051, LOC103865520, TRNAY-GUA, LOC103840585, LOC103839991, LOC103836234, LOC103855693, LOC103870895, TRNAN-GUU, LOC103866623, LOC103865027, LOC103850799, LOC103842991, LOC103848014, LOC103854078,
LOC103849062, LOC103850513, LOC103850466, LOC103836710, LOC103842980, LOC103864187, LOC103849691, LOC103847555, LOC103863072, LOC103869265, LOC103866672, LOC103855939, LOC103831396, LOC103836400, LOC103836788, LOC103853973, LOC103846293, LOC103830214, LOC103843859, LOC103850965, LOC103854349, LOC103844400, LOC103846409, LOC103840142, LOC103864666,
LOC103843874, LOC103864116, LOC103837509, LOC103858760, LOC103838608, LOC103844161, LOC103858645, LOC103834128, LOC103863397, LOC103872088, LOC103830270, LOC103872893, LOC103842255, LOC103828188, LOC103844851, LOC103833187, LOC103863245, LOC103861510, LOC103828346, LOC103849095, LOC103862865, LOC103865796, LOC103837485, LOC103853469, LOC103833340,
LOC103829799, MIR5719, LOC103852036, LOC103857686, LOC103828754, LOC103844339, LOC103832768, LOC103830146, LOC103844642, LOC103869268, LOC103859620, LOC103862766, LOC103857384, LOC103828068, LOC103829223, LOC103844259, LOC103845311, LOC103838623, LOC103829903, LOC103850981, LOC103873710, LOC103868878, LOC103836897, LOC103834538, LOC103850098,
LOC103865051, LOC103845071, LOC103869612, LOC103833412, LOC103849483, LOC103843054, LOC103874303, LOC103849642, LOC103859288, LOC103836907, LOC103858885, LOC103859582, LOC103866193, LOC103868364, LOC103841233, LOC103853830, LOC103844323, LOC103855991, LOC103840132, LOC103855534, LOC103871282, LOC103875259, LOC103847175, LOC103845700, LOC103852725,
LOC103872306, LOC103839325, LOC103863920, TRNAT-CGU, LOC103836841, LOC103844794, LOC103848862, LOC103867094, LOC103842324, LOC103869375, LOC103866388, LOC103860478, LOC103865210, LOC103844371, LOC103835765, LOC103844595, LOC103835314, LOC103853027, LOC103875226, LOC103838959, LOC103866828, LOC103845444, LOC103848447, LOC103834426, LOC103864743,
LOC103836985, LOC103866930, LOC103831113, LOC103848816, LOC103833739, LOC103842934, LOC103849038, LOC103855131, LOC103848354, LOC103867715, LOC103852628, LOC103844587, LOC103867435, LOC103854338, LOC103829455, LOC103833588, LOC103838262, LOC103853504, LOC103871371, LOC103833347, LOC103839925, LOC103836508, LOC103836506, LOC103872090, LOC103855689,
LOC103838212, LOC103873046, LOC103845474, LOC103843672, LOC103842458, LOC103849629, LOC103830761, LOC103873639, LOC103865032, LOC103870011, LOC103873158, LOC103851184, LOC103845623, LOC103830387, LOC103860359, LOC103847690, LOC103860822, LOC103829874, LOC103857010, LOC103844602, LOC103872757, LOC103855656, LOC103839604, LOC103865750, LOC103833664,
LOC103847916, LOC103847541, LOC103858002, LOC103865972, LOC103861567, LOC103874301, LOC103851744, LOC103848569, LOC103855984, LOC103848859, LOC103872182, LOC103867581, LOC103870196, LOC103837369, LOC103848500, LOC103854137, LOC103855909, LOC103854580, LOC103871222, LOC103844699, LOC103832353, LOC103838990, LOC103875416, LOC103847123, LOC103845166,
LOC103852797, LOC103843515, LOC103854862, LOC103874438, LOC103865941, LOC103827938, LOC103864788, LOC103864263, LOC103856174, LOC103870856, LOC103866694, LOC103850941, LOC103857310, LOC103854266, LOC103866495, LOC103844596, LOC103870064, LOC103870468, LOC103829334, LOC103842377, LOC103860480, LOC103859830, LOC103834421, LOC103842656, LOC103857776,
LOC103870511, TRNAT-UGU, LOC103841287, LOC103869485, LOC103869448, LOC103867193, LOC103854273, LOC103864114, LOC103851216, LOC103856901, LOC103851837, LOC103829398, LOC103862517, LOC103866669, LOC103855392, LOC103870005, LOC103834543, LOC103840811, LOC103830088, LOC103831866, LOC103832441, LOC103849126, LOC103860812, LOC103870658, LOC103842563,
LOC103837106, LOC103874539, LOC103839541, LOC103870888, LOC103844196, LOC103843115, LOC103871921, LOC103859547, LOC103853681, LOC103832591, LOC103872288, LOC103869740, LOC103858530, LOC103847768, LOC103828023, LOC103850165, LOC103863268, LOC103842506, LOC103867571, LOC103870015, LOC103865201, LOC103865677, LOC103863193, LOC103874487, LOC103837970,
LOC103844092, LOC103874490, LOC103833109, LOC103839075, LOC103838718, LOC103858504, LOC103846968, LOC103832479, LOC103874144, LOC103859044, LOC103835865, LOC103840580, LOC103841699, LOC103835048, LOC103854822, LOC103866031, LOC103838719, LOC103841286, LOC103830713, LOC103851799, LOC103874196, LOC103837937, LOC103828805, LOC103856148, LOC103855447,
LOC103859682, LOC103836982, LOC103871730, LOC103833928, LOC103874041, LOC103857179, LOC103869173, LOC103842816, LOC103834240, LOC103831867, LOC103853559, LOC103855022, LOC103862425, LOC103862295, LOC103828885, LOC103833957, LOC103849071, LOC103835147, LOC103867522, LOC103872842, LOC103871139, LOC103851314, LOC103828592, LOC103840922, LOC103865139,
LOC103870318, LOC103873990, LOC103859410, LOC103835478, LOC103852792, LOC103864356, LOC103842175, LOC103850821, LOC103848152, LOC103873224, LOC103873784, LOC103829650, LOC103861773, LOC103861041, LOC103841472, LOC103865242, LOC103830590, LOC103847399, LOC103834701, LOC103851838, LOC103847273, LOC103838898, LOC103869305, LOC103867376, LOC103862122,
LOC103869933, LOC103833731, LOC103871151, LOC103862978, LOC103843972, LOC103875380, LOC103873398, LOC103828172, LOC103871454, LOC103865658, LOC103871868, LOC103873700, LOC103864168, LOC103859760, LOC103850233, LOC103859864, LOC103829537, LOC103871569, LOC103874445, LOC103835385, LOC103848046, LOC103833810, LOC103838652, LOC103855762, LOC103831704,
LOC103828995, LOC103828113, LOC103863997, LOC103833526, LOC103855982, LOC103844015, LOC103837776, LOC103851136, LOC103852551, LOC103834183, LOC103870857, LOC103853005, LOC103851183, LOC103861269, LOC103864083, LOC103847749, LOC103861569, LOC103867230, LOC103871485, LOC103868152, LOC103873393, LOC103850804, LOC103867708, LOC103860324, LOC103859370,
LOC103847272, LOC103850882, LOC103859391, LOC103845041, LOC103856042, LOC103869332, LOC103855172, LOC103851166, LOC103870605, LOC103864006, LOC103859047, LOC103863405, LOC103856249, LOC103863384, LOC103830397, LOC103864199, TRNAK-UUU, LOC103853857, TRNAM-CAU, LOC103841731, LOC103837868, LOC103833783, LOC103249170, LOC103837581, LOC103858588,
LOC103856784, LOC103859653, LOC103845218, LOC103869281, LOC103863309, LOC103866360, LOC103867278, LOC103842199, LOC103865681, LOC103871628, TRNAT-AGU, LOC103865282, LOC103871124, LOC103871591, LOC103867877, LOC103863993, LOC103836347, LOC103848352, LOC103867039, LOC103850575, LOC103842224, LOC103857924, LOC103830938, LOC103843323, LOC103863934,
LOC103863977, LOC103831803, LOC103874525, LOC103856753, LOC103868030, LOC103871998, LOC103835267, LOC103874756, LOC103833614, LOC103859180, LOC103862536, LOC103840737, LOC103872690, LOC103856268, LOC103843410, LOC103846523, LOC103835288, LOC103866315, LOC103845415, LOC103865156, LOC103874739, LOC103852717, LOC103853551, LOC103865440, LOC103848880,
LOC103847133, LOC103863570, LOC103839629, LOC103875164, LOC103859687, LOC103839512, LOC103835526, LOC103848501, LOC103867244, LOC103832276, LOC103850436, LOC103863165, LOC103849775, LOC103847926, LOC103859290, LOC103875233, LOC103830344, LOC103866931, LOC103867632, LOC103851621, LOC103866993, LOC103861795, LOC103829456, LOC103858108, LOC103854661,
LOC103868947, LOC103868290, LOC103832051, LOC103832804, LOC103874375, LOC103870533, LOC103833936, LOC103827615, LOC103830329, LOC103870195, LOC103867038, LOC103870950, LOC103853070, LOC103851414, LOC103828506, LOC103861214, LOC103873718, LOC103842632, LOC103845875, TRNAS-GCU, LOC103835739, LOC103832469, LOC103854835, LOC103845446, LOC103865724,
LOC103845332, LOC103856545, LOC103830808, LOC103854362, LOC103847575, LOC103836434, LOC103867948, LOC103851571, LOC103850674, LOC103859054, LOC103840598, LOC103851194, LOC103863636, LOC103866875, LOC103873982, LOC103860875, LOC103849859, LOC103850356, LOC103839968, LOC103859719, LOC103844738, LOC103835551, LOC103840429, LOC103856966, LOC103873509,
LOC103833273, LOC103849417, LOC103868925, LOC103857402, LOC103844558, LOC103874302, LOC103846534, LOC103831316, LOC103855882, LOC103864462, LOC103843697, LOC103837571, LOC103843280, LOC103855791, LOC103839055, LOC103829085, LOC103845248, LOC103839511, LOC103855180, LOC103867929, LOC103838511, LOC103839680, LOC103857342, LOC103843674, LOC103836467,
LOC103868409, LOC103861112, LOC103846579, LOC103840760, LOC103841933, LOC103862248, LOC103828391, LOC103838810, LOC103866559, LOC103860716, LOC103832287, LOC103866353, LOC103841150, LOC103869992, LOC103835262, LOC103837871, LOC103873001, LOC103874297, LOC103848692, LOC103856902, LOC103866509, LOC103851220, LOC103842355, LOC103857297, LOC103863414,
LOC103852327, LOC103830633, LOC103859800, LOC103873407, LOC103830839, LOC103827626, LOC103862481, LOC103857754, LOC103855715, LOC103843633, LOC103849634, LOC103871341, LOC103836526, LOC103845247, LOC103831911, LOC103851953, LOC103875421, LOC103859205, LOC103839096, LOC103838930, LOC103873002, LOC103837662, LOC103863913, LOC103845023, LOC103844868,
LOC103832101, LOC103857823, LOC103873768, LOC103851114, LOC103841104, LOC103869406, LOC103866607, LOC103854585, LOC103869570, LOC103846860, LOC103840632, LOC103848375, LOC103853947, LOC103842269, LOC103844164, LOC103833912, LOC103831046, LOC103846977, LOC103835177, LOC103849359, LOC103870778, LOC103842257, LOC103840238, LOC103856458, LOC103849031,
LOC103845525, LOC103847773, LOC103844605, LOC103833304, LOC103840525, TRNAE-UUC, LOC103837738, LOC103867657, LOC103870544, LOC103837596, LOC103865667, LOC103848579, LOC103856229, LOC103832635, LOC103832712, LOC103841396, LOC103830295, LOC103864256, LOC103833892, LOC103866990, LOC103863604, LOC103872745, LOC103839780, LOC103835676, LOC103857128,
LOC103855691, LOC103831868, LOC103865682, LOC103831053, LOC103837370, LOC103844752, LOC103873528, LOC103870457, LOC103864305, LOC103846760, LOC103865453, LOC103856359, LOC103846011, LOC103870734, LOC103874931, LOC103865268, LOC103858142, LOC103836454, LOC103829989, LOC103864186, LOC103842896, LOC103874455, LOC103830654, LOC103854965, LOC103829597,
LOC103852495, LOC103839194, LOC103850040, LOC103854110, LOC103829828, LOC103841995, LOC103850721, LOC103830233, LOC103862654, LOC103832563, LOC103838958, LOC103861663, LOC103856155, LOC103868966, LOC103850828, LOC103872927, LOC103874878, LOC103845888, LOC103860044, LOC103833699, LOC103835311, LOC103869882, LOC103868378, LOC103834112, LOC103856530,
LOC103850975, LOC103843545, LOC103860142, LOC103845836, LOC103847375, LOC103838204, LOC103830704, LOC103849615, LOC103846109, LOC103863374, LOC103847452, LOC103867427, LOC103838670, LOC103855617, TRNASTOP-CUA, LOC103838265, LOC103839068, LOC103841323, LOC103842076, LOC103864492, LOC103871832, LOC103857361, LOC103859417, LOC103839174, LOC103856461,
LOC103851079, LOC103862769, LOC103840453, LOC103834142, LOC103846428, LOC103847121, LOC103848914, LOC103868195, LOC103869937, LOC103856377, LOC103864862, LOC103829402, LOC103855618, LOC103852670, LOC103860920, LOC103859748, LOC103834253, LOC103862586, LOC103850573, LOC103845911, LOC103837679, LOC103848481, LOC103835853, LOC103840571, LOC103853282,
LOC103848753, LOC103829483, LOC103850572, LOC103843560, LOC103847027, LOC103843266, LOC103874173, TRNAE-CUC, LOC103863493, LOC103872931, LOC103835484, LOC103858432, LOC103834156, LOC103856701, LOC103856987, LOC103869200, LOC103864265, LOC103830598, LOC103836401, LOC103859543, LOC103863026, LOC103829432, LOC103834093, LOC103829012, LOC103835831,
LOC103867521, LOC103846234, LOC103861259, LOC103852053, LOC103831909, LOC103837169, LOC103837227, LOC103838351, LOC103862416, LOC103845944, LOC103857063, LOC103857555, LOC103862891, LOC103846756, LOC103865588, LOC103845791, LOC103846013, LOC103857258, LOC103866981, LOC103874132, LOC103832186, LOC103832228, LOC103874356, LOC103869103, LOC103837031,
LOC103869694, LOC103861056, LOC103831078, LOC103863066, LOC103854751, LOC103832170, LOC103850347, LOC103843649, LOC103829369, LOC103859512, LOC103863369, LOC103856985, LOC103865991, LOC103864589, LOC103849809, LOC103833745, LOC103858031, LOC103853440, LOC103845003, LOC103846018, LOC103866115, LOC103874198, LOC103872578, LOC103850862, LOC103870000,
LOC103849000, LOC103841689, LOC103858246, LOC103866896, LOC103840392, LOC103873278, LOC103863129, LOC103864713, LOC103856952, LOC103833897, LOC103852899, LOC103863757, LOC103858115, LOC103849078, LOC103839056, LOC103828962, LOC103859596, LOC103867559, LOC103866932, LOC103830447, LOC103852949, LOC103868071, LOC103845810, LOC103833722, LOC103874559,
LOC103830370, LOC103859808, LOC103865567, LOC103850961, LOC103831268, LOC103871373, LOC103868387, LOC103842304, LOC103846843, LOC103843966, LOC103843816, LOC103850680, LOC103866674, LOC103850744, LOC103865917, LOC103860151, LOC103844091, LOC103833582, LOC103859993, LOC103847398, LOC103845106, LOC103841052, LOC103865085, LOC103854465, LOC103854940,
LOC103836494, LOC103869422, LOC103841767, LOC103863310, LOC103837268, LOC103850492, LOC103846980, LOC103828964, LOC103845265, LOC103854694, LOC103872080, LOC103859699, LOC103875460, LOC103851570, TRNAW-CCA, LOC103846715, LOC103859785, LOC103850945, LOC103853968, LOC103832004, LOC103871885, LOC103866152, LOC103843528, LOC103854427, LOC103870671,
LOC103873351, LOC103871255, LOC103842811, LOC103837667, LOC103841708, LOC103831683, LOC103857802, LOC103833590, LOC103865487, LOC103862440, LOC103848353, LOC103836159, LOC103842177, LOC103874637, LOC103831380, LOC103850074, LOC103858892, LOC103860910, LOC103866448, LOC103860154, LOC103860714, LOC103875197, LOC103852214, LOC103840810, LOC103851707,
LOC103841730, LOC103870940, LOC103860058, LOC103840676, LOC103874465, LOC103827616, LOC103862709, LOC103842281, LOC103849072, LOC103832147, LOC103874021, LOC103829841, LOC103850769, LOC103873006, LOC103854982, LOC103872712, LOC103849863, LOC103843242, LOC103855144, LOC103864688, LOC103868595, LOC103874304, TRNAP-UGG, LOC103856943, LOC103871886,
TRNAP-CGG, LOC103862049, LOC103853871, LOC103837950, LOC103838606, LOC103841948, LOC103833790, LOC103866186, LOC103867141, LOC103874907, LOC103830618, LOC103863416, LOC103828558, LOC103833587, LOC103830093, TRNAQ-CUG, LOC103843354, LOC103840482, LOC103861038, LOC103851811, LOC103870491, LOC103843180, LOC103863092, LOC103873358, LOC103840631,
LOC103832013, LOC103860017, LOC103845276, LOC103831542, LOC103869669, LOC103829486, LOC103840980, LOC103867060, LOC103830632, LOC103860431, LOC103859118, LOC103865170, LOC103840832, LOC103831004, LOC103860642, LOC103849421, LOC103852113, LOC103842541, LOC103836469, LOC103874363, LOC103872970, LOC103859363, LOC103847119, LOC103828105, TRNAL-UAG,
LOC103844756, LOC103873350, LOC103868271, LOC103832970, LOC103838952, TRNAV-AAC, LOC103839746, LOC103865367, LOC103860771, LOC103838310, LOC103869264, LOC103871666, LOC103838116, LOC103861092, LOC103865814, LOC103838165, LOC103839313, LOC103832340, LOC103868420, LOC103841935, LOC103869635, LOC103838394, LOC103852552, LOC103871838, LOC103843691,
LOC103829453, LOC103864129, LOC103866774, LOC103864005, LOC103848523, LOC103828547, LOC103874314, LOC103847138, LOC103860312, LOC103869991, LOC103848448, LOC103855115, LOC103863418, LOC103864381, LOC103854824
